A KEGG organism pathway
Organism: Peromyscus maniculatus bairdii (prairie deer mouse) (Eukaryotes > Animals > Mammals > Rodents)
Genes are placed on KEGG's reference pathway by orthology. The organism may not use every step.

## Genes
  Lmna (102902782): lamin isoform X1 [K12641]
  Ampd1 (102902808): AMP deaminase 1 isoform X1 [K01490; EC 3.5.4.6]
  Ampd2 (102902904): AMP deaminase 2 isoform X1 [K01490; EC 3.5.4.6]
  Sdc2 (102903090): syndecan-2 isoform X1 [K16336]
  Zyx (102903187): zyxin isoform X1 [K06273]
  Col9a2 (102903779): collagen alpha-2(IX) chain isoform X1 [K08131]
  Mypn (102903867): myopalladin isoform X1 [K22028]
  Myom1 (102903976): myomesin-1 isoform X2 [K24495]
  Myom2 (102904313): myomesin-2 [K24495]
  Trim55 (102904316): tripartite motif-containing protein 55 isoform X1 [K10654]
  Atp1a2 (102904591): sodium/potassium-transporting ATPase subunit alpha-2 [K01539; EC 7.2.2.13]
  Col6a1 (102905010): collagen alpha-1(VI) chain [K06238]
  Atp1a4 (102905089): sodium/potassium-transporting ATPase subunit alpha-4 [K01539; EC 7.2.2.13]
  Itga6 (102905106): integrin alpha-6 isoform X2 [K06485]
  Myh14 (102905299): myosin-14 isoform X3 [K10352]
  Col6a2 (102905328): collagen alpha-2(VI) chain isoform X1 [K06238]
  Fbln1 (102905486): fibulin-1 isoform X1 [K17307]
  Itgb3 (102905522): integrin beta-3 [K06493]
  Myl4 (102905830): myosin light chain 4 [K12750]
  Capn3 (102905887): calpain-3 isoform X1 [K08573; EC 3.4.22.54]
  Pdlim3 (102906559): PDZ and LIM domain protein 3 isoform X1 [K23353]
  Pdlim2 (102906845): PDZ and LIM domain protein 2 isoform X2 [K23353]
  Sun1 (102907170): SUN domain-containing protein 1 isoform X3 [K19347]
  Fmn2 (102907397): formin-2 [K02184]
  Sptan1 (102907445): spectrin alpha chain, non-erythrocytic 1 isoform X1 [K06114]
  Mybpc3 (102907449): myosin-binding protein C, cardiac-type [K12568]
  Eno3 (102907500): beta-enolase isoform X1 [K01689; EC 4.2.1.11]
  Syne3 (102907626): nesprin-3 isoform X2 [K21761]
  Myl9 (102907670): myosin regulatory light polypeptide 9 [K12755]
  Col3a1 (102907808): collagen alpha-1(III) chain [K19720]
  Bgn (102907890): biglycan [K08118]
  Myh10 (102907898): myosin-10 isoform X1 [K10352]
  Col5a2 (102908104): collagen alpha-2(V) chain isoform X1 [K19721]
  Fhl3 (102908341): four and a half LIM domains protein 3 [K24414]
  Itgb6 (102908355): integrin beta-6 isoform X1 [K06589]
  Plec (102908690): plectin isoform X2 [K10388]
  Tnnc1 (102908880): troponin C, slow skeletal and cardiac muscles [K05865]
  Itgb4 (102909036): integrin beta-4 isoform X2 [K06525]
  Sgcz (102909144): zeta-sarcoglycan [K27062]
  Col4a3 (102909425): collagen alpha-3(IV) chain [K06237]
  Csrp2 (102909666): cysteine and glycine-rich protein 2 [K09377]
  Itga10 (102909714): integrin alpha-10 isoform X1 [K06586]
  Col4a4 (102909746): collagen alpha-4(IV) chain isoform X2 [K06237]
  Diaph3 (102909993): protein diaphanous homolog 3 isoform X1 [K05745]
  Fhl2 (102910268): four and a half LIM domains protein 2 isoform X1 [K14380]
  Tcap (102910410): telethonin [K19879]
  C9H10orf71 (102910546): cardiac-enriched FHL2-interacting protein [K28413]
  Actc1 (102910683): actin, alpha cardiac muscle 1 [K12314]
  Myoz3 (102910688): myozenin-3 [K26050]
  Capzb (102910876): F-actin-capping protein subunit beta isoform X1 [K10365]
  Col6a5 (102910944): collagen alpha-5(VI) chain [K06238]
  Tpm4 (102911025): tropomyosin alpha-4 chain isoform X1 [K10375]
  Sgce (102911222): epsilon-sarcoglycan isoform X9 [K27061]
  Col6a6 (102911248): collagen alpha-6(VI) chain [K06238]
  Actg2 (102911356): actin, gamma-enteric smooth muscle [K12315]
  Col4a5 (102911634): collagen alpha-5(IV) chain isoform X1 [K06237]
  Tnnt2 (102911716): troponin T, cardiac muscle isoform X1 [K12045]
  Itgb1 (102911717): integrin beta-1 isoform X1 [K05719]
  Sdc1 (102911819): syndecan-1 isoform X1 [K06257]
  Col4a6 (102911965): collagen alpha-6(IV) chain [K06237]
  Col1a2 (102911968): collagen alpha-2(I) chain isoform X1 [K06236]
  Itga3 (102912189): integrin alpha-3 isoform X1 [K06482]
  Mybpc1 (102912255): myosin-binding protein C, slow-type isoform X5 [K12557]
  Capza3 (102912339): F-actin-capping protein subunit alpha-3 isoform X5 [K10364]
  Tnni1 (102912369): troponin I, slow skeletal muscle [K10371]
  Myl11 (102912549): myosin regulatory light chain 11 [K12758]
  Nid2 (102912562): nidogen-2 [K06826]
  102912634: myosin heavy chain 1/2/3/4/8/13/7B/15 [K24220]
  Itgb5 (102912643): integrin beta-5 isoform X1 [K06588]
  Pkp2 (102912724): plakophilin-2 [K12642]
  Dsg2 (102912812): desmoglein-2 [K07597]
  Lama2 (102912909): laminin subunit alpha-2 [K05637]
  Tmod2 (102912943): tropomodulin-2 [K10370]
  Inf2 (102913012): inverted formin-2 isoform X3 [K23958]
  Fbln2 (102913032): fibulin-2 isoform X1 [K17307]
  Myh13 (102913146): myosin-13 [K24220]
  Trim63 (102913161): E3 ubiquitin-protein ligase TRIM63 [K10655; EC 2.3.2.27]
  102913466: myosin heavy chain 1/2/3/4/8/13/7B/15 [K24220]
  Atp1b1 (102913570): sodium/potassium-transporting ATPase subunit beta-1 [K01540]
  Itga1 (102913606): integrin alpha-1 [K06480]
  Csrp1 (102913618): cysteine and glycine-rich protein 1 isoform X2 [K09377]
  Col5a3 (102913633): collagen alpha-3(V) chain isoform X1 [K19721]
  Tmod3 (102913671): tropomodulin-3 [K10370]
  Pdlim1 (102913838): PDZ and LIM domain protein 1 [K23353]
  Itga2 (102913923): integrin alpha-2 [K06481]
  Fmnl1 (102913972): formin-like protein 1 isoform X4 [K23957]
  Sgca (102913980): alpha-sarcoglycan [K12565]
  Ank2 (102914264): ankyrin-2 isoform X1 [K09255]
  Col1a1 (102914275): collagen alpha-1(I) chain [K06236]
  102914287: myosin heavy chain 1/2/3/4/8/13/7B/15 [K24220]
  Sgcg (102914355): gamma-sarcoglycan isoform X2 [K12564]
  Myoz2 (102914386): myozenin-2 [K26050]
  Sspn (102914469): sarcospan isoform X1 [K22194]
  Tmem43 (102914500): transmembrane protein 43 [K27488]
  Itgav (102914521): integrin alpha-V isoform X1 [K06487]
  Myh1 (102914597): myosin-1 [K24220]
  Synpo2 (102914689): synaptopodin-2 isoform X1 [K24066]
  Itga11 (102914787): integrin alpha-11 [K06587]
  Itgb7 (102914855): integrin beta-7 [K06590]
  Myh11 (102914862): myosin-11 isoform X1 [K10352]
  Comp (102914983): cartilage oligomeric matrix protein isoform X1 [K04659]
  Lmod1 (102915174): leiomodin-1 [K22030]
  Tmod4 (102915175): tropomodulin-4 [K10370]
  Atp1a3 (102915193): sodium/potassium-transporting ATPase subunit alpha-3 isoform X2 [K01539; EC 7.2.2.13]
  Capza1 (102915493): F-actin-capping protein subunit alpha-1 [K10364]
  Col11a2 (102915549): collagen alpha-2(XI) chain isoform X1 [K19721]
  Col9a1 (102915929): collagen alpha-1(IX) chain [K08131]
  Myh7b (102916016): myosin-7B isoform X1 [K24220]
  Col9a3 (102916289): collagen alpha-3(IX) chain [K08131]
  Agrn (102916674): agrin isoform X5 [K06254]
  Ankrd2 (102917488): ankyrin repeat domain-containing protein 2 [K21434]
  Tpm2 (102917563): tropomyosin beta chain isoform X2 [K10374]
  Xirp2 (102917598): xin actin-binding repeat-containing protein 2 isoform X2 [K27381]
  Sptbn2 (102917647): spectrin beta chain, non-erythrocytic 2 isoform X2 [K23932]
  Lmod2 (102917798): leiomodin-2 [K22030]
  Ankrd1 (102917987): ankyrin repeat domain-containing protein 1 [K21433]
  Tln1 (102918704): talin-1 isoform X2 [K06271]
  Col11a1 (102918870): collagen alpha-1(XI) chain [K19721]
  Nid1 (102918881): nidogen-1 isoform X2 [K06826]
  Col24a1 (102918900): collagen alpha-1(XXIV) chain [K19721]
  Dsp (102918938): desmoplakin isoform X1 [K10381]
  Tnni2 (102918970): troponin I, fast skeletal muscle [K12043]
  Csrp3 (102919166): cysteine and glycine-rich protein 3 isoform X1 [K09377]
  102919194: LOW QUALITY PROTEIN: actin, cytoplasmic 2 [K05692]
  Thbs3 (102919256): thrombospondin-3 isoform X1 [K04659]
  Actn3 (102919398): alpha-actinin-3 [K21073]
  Diaph2 (102919510): protein diaphanous homolog 2 isoform X1 [K05741]
  Atp1a1 (102919622): sodium/potassium-transporting ATPase subunit alpha-1 [K01539; EC 7.2.2.13]
  Tnnc2 (102919636): troponin C, skeletal muscle [K12042]
  Myl2 (102919832): myosin regulatory light chain 2, ventricular/cardiac muscle isoform [K10351]
  Snta1 (102919886): alpha-1-syntrophin [K24063]
  Sptbn4 (102919977): spectrin beta chain, non-erythrocytic 4 isoform X1 [K06115]
  Thbs4 (102920013): thrombospondin-4 [K04659]
  Itga8 (102920131): integrin alpha-8 isoform X1 [K06584]
  Sdc4 (102920154): syndecan-4 [K16338]
  Jup (102920279): junction plakoglobin [K10056]
  Tln2 (102920524): talin-2 isoform X2 [K06271]
  Thbs2 (102920697): thrombospondin-2 [K04659]
  Lmnb2 (102920710): lamin-B2 isoform X1 [K07611]
  Myot (102920809): myotilin isoform X1 [K19875]
  Fmnl2 (102920897): formin-like protein 2 isoform X1 [K23957]
  Tnnt3 (102920922): troponin T, fast skeletal muscle isoform X9 [K12046]
  Actn2 (102920941): alpha-actinin-2 [K21073]
  Sntb1 (102921157): beta-1-syntrophin [K24064]
  Myom3 (102921221): myomesin-3 [K24495]
  Fbn2 (102921258): fibrillin-2 [K23342]
  Ckm (102921398): creatine kinase M-type [K27382; EC 2.7.3.2]
  Fhl1 (102921581): four and a half LIM domains protein 1 isoform X3 [K14365]
  Atp1b2 (102921702): sodium/potassium-transporting ATPase subunit beta-2 [K01540]
  Actg1 (102921785): actin, cytoplasmic 2 [K05692]
  Acta1 (102922102): actin, alpha skeletal muscle [K10354]
  Itga2b (102922104): integrin alpha-IIb isoform X1 [K06476]
  Vim (102922400): vimentin [K07606]
  Col5a1 (102922522): collagen alpha-1(V) chain isoform X1 [K19721]
  Sgcd (102922603): delta-sarcoglycan [K12563]
  Dag1 (102922682): dystroglycan 1 [K06265]
  Sgcb (102922694): beta-sarcoglycan [K12566]
  Col6a3 (102922805): collagen alpha-3(VI) chain isoform X4 [K06238]
  Neb (102923155): nebulin isoform X2 [K18267]
  Thbs1 (102923190): thrombospondin-1 [K16857]
  Hspg2 (102923204): basement membrane-specific heparan sulfate proteoglycan core protein isoform X4 [K06255]
  Eno2 (102923255): gamma-enolase [K01689; EC 4.2.1.11]
  Col27a1 (102923511): collagen alpha-1(XXVII) chain isoform X1 [K19721]
  Tmod1 (102923782): tropomodulin-1 isoform X1 [K10370]
  Emd (102923877): emerin isoform X1 [K12569]
  Flnc (102923929): filamin-C isoform X1 [K27393]
  Myh15 (102923961): myosin-15 [K24220]
  Mybph (102924023): myosin-binding protein H isoform X2 [K24494]
  Lmnb1 (102924025): lamin-B1 [K07611]
  Pdlim4 (102924337): PDZ and LIM domain protein 4 isoform X3 [K23353]
  Capza2 (102924375): F-actin-capping protein subunit alpha-2 [K10364]
  Trim54 (102924408): tripartite motif-containing protein 54 [K10653]
  Myh9 (102924491): myosin-9 [K10352]
  Fn1 (102924496): fibronectin isoform X8 [K05717]
  Col4a2 (102924640): collagen alpha-2(IV) chain [K06237]
  Lama1 (102924692): laminin subunit alpha-1 [K05637]
  Lmod3 (102924704): leiomodin-3 [K22030]
  Sdc3 (102924835): syndecan-3 isoform X1 [K16337]
  Col4a1 (102925176): collagen alpha-1(IV) chain [K06237]
  Dcn (102925202): decorin [K04660]
  Atp1b4 (102925384): protein ATP1B4 [K01540]
  102925485: desmocollin 2 [K07601]
  Syne1 (102925676): nesprin-1 isoform X4 [K19326]
  Sun2 (102925682): SUN domain-containing protein 2 isoform X1 [K19347]
  Daam1 (102925722): disheveled-associated activator of morphogenesis 1 isoform X2 [K04512]
  Syne2 (102925754): nesprin-2 isoform X3 [K19346]
  Sntb2 (102925760): beta-2-syntrophin isoform X1 [K24064]
  Itga5 (102925798): integrin alpha-5 [K06484]
  Ampd3 (102925992): AMP deaminase 3 isoform X3 [K01490; EC 3.5.4.6]
  Des (102926060): desmin [K07610]
  Obscn (102926086): obscurin isoform X1 [K17531; EC 2.7.11.1]
  Mybphl (102926207): myosin-binding protein H-like [K24494]
  Myl1 (102926584): myosin light chain 1/3, skeletal muscle isoform isoform X1 [K05738]
  Myl7 (102926680): myosin regulatory light chain 2, atrial isoform [K12754]
  Itga7 (102926746): integrin alpha-7 isoform X2 [K06583]
  Eln (102926961): elastin [K14211]
  Itgb8 (102927051): integrin beta-8 isoform X1 [K06591]
  Vcl (102927136): vinculin isoform X1 [K05700]
  Itga9 (102927145): integrin alpha-9 isoform X2 [K06585]
  Tnnt1 (102927393): troponin T, slow skeletal muscle isoform X1 [K10372]
  102927451: myosin heavy chain 6/7 [K17751]
  Actb (102927578): actin, cytoplasmic 1 [K05692]
  Nrap (102927717): nebulin-related-anchoring protein isoform X2 [K24421]
  Myh6 (102927752): myosin-6 isoform X1 [K17751]
  Lbr (102927753): delta(14)-sterol reductase LBR [K19532; EC 1.3.1.70]
  Sptbn1 (102927883): spectrin beta chain, non-erythrocytic 1 isoform X1 [K06115]
  Fbn1 (102927887): fibrillin-1 isoform X1 [K06825]
  Daam2 (102927990): disheveled-associated activator of morphogenesis 2 isoform X1 [K04512]
  Myl3 (102927999): myosin light chain 3 [K12749]
  Tnni3 (102928096): troponin I, cardiac muscle isoform X2 [K12044]
  Ldb3 (102928103): LIM domain-binding protein 3 isoform X5 [K19867]
  Fmnl3 (102928481): formin-like protein 3 isoform X1 [K23957]
  Itga4 (102928663): integrin alpha-4 [K06483]
  Mybpc2 (102929150): myosin-binding protein C, fast-type isoform X2 [K12558]
  121826775: myosin heavy chain 1/2/3/4/8/13/7B/15 [K24220]

This pathway is Cytoskeleton in muscle cells - Peromyscus maniculatus bairdii (prairie deer mouse).
KEGG pathway pmav04820
Class: Cellular Processes > Cell motility

## Related pathways
  ECM-receptor interaction; Motor proteins
